Putrescine biosynthesis via agmatine pathway in Phytopseudomonas daroniae

Class: Amine and polyamine biosynthesis. Proteins placed by automatic annotation (unreviewed entries).

Sub-pathway: N-carbamoylputrescine from agmatine
Step 1 of 1: agmatine deiminase (EC 3.5.3.12). Genes: aguA (DNK06_01560, A0A4Q9QTF9)
  agmatine + H2O = N-carbamoylputrescine + NH4(+) [RHEA:18037]
